RNA degradation - Serinicoccus hydrothermalis
KEGG pathway serj03018
Organism: Serinicoccus hydrothermalis (Prokaryotes > Bacteria > Actinomycetota > Serinicoccus)
Derived from the reference map by orthology, which does not show that the pathway is active here.
Class: Genetic Information Processing > Folding, sorting and degradation

[Genes]
- SGUI_0035: Cytoplasmic axial filament protein CafA and Ribonuclease G [K08300; EC 3.1.26.12]
- SGUI_1331: Enolase [K01689; EC 4.2.1.11]
- SGUI_1071: Polyribonucleotide nucleotidyltransferase [K00962; EC 2.7.7.8]
- SGUI_0960: ATP-dependent DNA helicase RecQ [K03654; EC 5.6.2.4]
- SGUI_1263: Transcription termination factor Rho [K03628]
- SGUI_3128: Ribonuclease J2 (endoribonuclease in RNA processing) [K12574; EC 3.1.-.-]
- SGUI_1574: Chaperone protein DnaK [K04043]
- SGUI_2739: Heat shock protein 60 family chaperone GroEL [K04077; EC 5.6.1.7]
- SGUI_3057: Heat shock protein 60 family chaperone GroEL [K04077; EC 5.6.1.7]
- SGUI_0059: Polyphosphate kinase 2 [K22468; EC 2.7.4.34]
- SGUI_0579: UDP-galactose-lipid carrier transferase [K22468; EC 2.7.4.34]
- SGUI_1888: tRNA nucleotidyltransferase [K00974; EC 2.7.7.72, 3.1.3.-, 3.1.4.-]
